One subsystem of EMBL GEMs Aquimixticola soesokkakensis CECT 8620, a genome-scale metabolic model of Aquimixticola soesokkakensis CECT 8620: 99 reactions and 12 genes.
The model file names no subsystems; reactions are grouped by the subsystem or pathway that their identifiers have in BiGG, VMH, KEGG or MetaCyc, so a group may be only a fragment of its pathway.

1. 2-acyl-glycerophospho-ethanolamine acyltransferase (n-C14:0)
   2-Acyl-sn-glycero-3-phosphoethanolamine (n-C14:0) + ATP + Tetradecanoate (n-C14:0) -> AMP + Phosphatidylethanolamine (ditetradecanoyl, n-C14:0) + Diphosphate  (cytosol)
   Genes: WP_085837231.1

2. 2-acyl-glycerophospho-ethanolamine acyltransferase (n-C14:1)
   2-Acyl-sn-glycero-3-phosphoethanolamine (n-C14:1) + ATP + Tetradecenoate (n-C14:1) -> AMP + Phosphatidylethanolamine (ditetradec-7-enoyl, n-C14:1) + Diphosphate  (cytosol)
   Genes: WP_085837231.1

3. 2-acyl-glycerophospho-ethanolamine acyltransferase (n-C16:0), EC 2.3.1.40
   2-Acyl-sn-glycero-3-phosphoethanolamine (n-C16:0) + ATP + Hexadecanoate (n-C16:0) -> AMP + Phosphatidylethanolamine (dihexadecanoyl, n-C16:0) + Diphosphate  (cytosol)
   Genes: WP_085837231.1

4. 2-acyl-glycerophospho-ethanolamine acyltransferase (n-C16:1)
   2-Acyl-sn-glycero-3-phosphoethanolamine (n-C16:1) + ATP + Hexadecenoate (n-C16:1) -> AMP + Phosphatidylethanolamine (dihexadec-9enoyl, n-C16:1) + Diphosphate  (cytosol)
   Genes: WP_085837231.1

5. 2-acyl-glycerophospho-ethanolamine acyltransferase (n-C18:0), EC 2.3.1.40
   2-Acyl-sn-glycero-3-phosphoethanolamine (n-C18:0) + ATP + Octadecanoate (n-C18:0) -> AMP + Phosphatidylethanolamine (dioctadecanoyl, n-C18:0) + Diphosphate  (cytosol)
   Genes: WP_085837231.1

6. 2-acyl-glycerophospho-ethanolamine acyltransferase (n-C18:1)
   2-Acyl-sn-glycero-3-phosphoethanolamine (n-C18:1) + ATP + Octadecenoate (n-C18:1) -> AMP + Phosphatidylethanolamine (dioctadec-11-enoyl, n-C18:1) + Diphosphate  (cytosol)
   Genes: WP_085837231.1

7. Acyl-(acyl carrier protein):phosphate acyltransferase (C12:0)
   Dodecanoyl-ACP (n-C12:0ACP) + H+ + Phosphate -> Acyl carrier protein + Dodecanoly-phosphate (n-C12:0)  (cytosol)
   Genes: WP_085837809.1 or (WP_085836570.1 and WP_085837809.1)

8. Acyl-phosphate:glycerol-3-phosphate acyltransferase (C12:0)
   Dodecanoly-phosphate (n-C12:0) + Glycerol 3-phosphate -> 1-dodecanoyl-sn-glycerol 3-phosphate + H+ + Phosphate  (cytosol)
   Genes: WP_085835290.1

9. 1-tetradecanoyl-sn-glycerol 3-phosphate O-acyltransferase (n-C12:0), EC 2.3.1.51
   1-dodecanoyl-sn-glycerol 3-phosphate + Dodecanoyl-ACP (n-C12:0ACP) -> Acyl carrier protein + 1,2-didodecanoyl-sn-glycerol 3-phosphate  (cytosol)

10. CDP-diacylglycerol synthetase (n-C12:0), EC 2.7.7.41
   CTP + H+ + 1,2-didodecanoyl-sn-glycerol 3-phosphate -> CDP-1,2-didodecanoylglycerol + Diphosphate  (cytosol)

11. Phosphatidylglycerol synthase (n-C12:0), EC 2.7.8.5
   CDP-1,2-didodecanoylglycerol + Glycerol 3-phosphate -> CMP + H+ + Phosphatidylglycerophosphate (didodecanoyl, n-C12:0)  (cytosol)
   Genes: WP_085837918.1

12. Phosphatidylglycerol phosphate phosphatase (n-C14:0), EC 3.1.3.27
   H2O + Phosphatidylglycerophosphate (didodecanoyl, n-C12:0) -> Phosphatidylglycerol (didodecanoyl, n-C12:0) + Phosphate  (cytosol)
   Genes: WP_085836336.1

13. Phosphatidylserine syntase (n-C12:0), EC 2.7.8.8
   CDP-1,2-didodecanoylglycerol + L-Serine -> CMP + H+ + Phosphatidylserine (didodecanoyl, n-C12:0)  (cytosol)

14. Phosphatidylserine decarboxylase (n-C12:0), EC 4.1.1.65
   H+ + Phosphatidylserine (didodecanoyl, n-C12:0) -> CO2 + Phosphatidylethanolamine (didodecanoyl, n-C12:0)  (cytosol)

15. Acyl-(acyl carrier protein):phosphate acyltransferase (C14:0)
   H+ + Myristoyl-ACP (n-C14:0ACP) + Phosphate -> Acyl carrier protein + Tetradecanoyl-phosphate (n-C14:0)  (cytosol)
   Genes: WP_085837809.1 or (WP_085836570.1 and WP_085837809.1)

16. Acyl-phosphate:glycerol-3-phosphate acyltransferase (C14:0)
   Glycerol 3-phosphate + Tetradecanoyl-phosphate (n-C14:0) -> 1-tetradecanoyl-sn-glycerol 3-phosphate + H+ + Phosphate  (cytosol)
   Genes: WP_085835290.1

17. 1-tetradecanoyl-sn-glycerol 3-phosphate O-acyltransferase (n-C14:0), EC 2.3.1.51
   1-tetradecanoyl-sn-glycerol 3-phosphate + Myristoyl-ACP (n-C14:0ACP) -> Acyl carrier protein + 1,2-ditetradecanoyl-sn-glycerol 3-phosphate  (cytosol)

18. CDP-diacylglycerol synthetase (n-C14:0), EC 2.7.7.41
   CTP + H+ + 1,2-ditetradecanoyl-sn-glycerol 3-phosphate -> CDP-1,2-ditetradecanoylglycerol + Diphosphate  (cytosol)

19. Phosphatidylglycerol synthase (n-C14:0)
   CDP-1,2-ditetradecanoylglycerol + Glycerol 3-phosphate -> CMP + H+ + Phosphatidylglycerophosphate (ditetradecanoyl, n-C14:0)  (cytosol)
   Genes: WP_085837918.1

20. Phosphatidylglycerol phosphate phosphatase (n-C14:0)
   H2O + Phosphatidylglycerophosphate (ditetradecanoyl, n-C14:0) -> Phosphatidylglycerol (ditetradecanoyl, n-C14:0) + Phosphate  (cytosol)
   Genes: WP_085836336.1

21. Acyl-(acyl carrier protein):phosphate acyltransferase (C14:1)
   H+ + Phosphate + Cis-tetradec-7-enoyl-[acyl-carrier protein] (n-C14:1) -> Acyl carrier protein + Tetradecanoyl-phosphate (n-C14:1)  (cytosol)
   Genes: WP_085837809.1 or (WP_085836570.1 and WP_085837809.1)

22. Acyl-phosphate:glycerol-3-phosphate acyltransferase (C14:1)
   Glycerol 3-phosphate + Tetradecanoyl-phosphate (n-C14:1) -> 1-tetradec-7-enoyl-sn-glycerol 3-phosphate + H+ + Phosphate  (cytosol)
   Genes: WP_085835290.1

23. 1-tetradec-7-enoyl-sn-glycerol 3-phosphate O-acyltransferase (n-C14:1), EC 2.3.1.51
   1-tetradec-7-enoyl-sn-glycerol 3-phosphate + Cis-tetradec-7-enoyl-[acyl-carrier protein] (n-C14:1) -> Acyl carrier protein + 1,2-ditetradec-7-enoyl-sn-glycerol 3-phosphate  (cytosol)

24. CDP-diacylglycerol synthetase (n-C14:1), EC 2.7.7.41
   CTP + H+ + 1,2-ditetradec-7-enoyl-sn-glycerol 3-phosphate -> CDP-1,2-ditetradec-7-enoylglycerol + Diphosphate  (cytosol)

25. Phosphatidylglycerol synthase (n-C14:1)
   CDP-1,2-ditetradec-7-enoylglycerol + Glycerol 3-phosphate -> CMP + H+ + Phosphatidylglycerophosphate (ditetradec-7-enoyl, n-C14:1)  (cytosol)
   Genes: WP_085837918.1

26. Phosphatidylglycerol phosphate phosphatase (n-C14:1)
   H2O + Phosphatidylglycerophosphate (ditetradec-7-enoyl, n-C14:1) -> Phosphatidylglycerol (ditetradec-7-enoyl, n-C14:1) + Phosphate  (cytosol)
   Genes: WP_085836336.1

27. Acyl-(acyl carrier protein):phosphate acyltransferase (C16:0)
   H+ + Palmitoyl-ACP (n-C16:0ACP) + Phosphate -> Acyl carrier protein + Hexadecanoyl-phosphate (n-C16:0)  (cytosol)
   Genes: WP_085837809.1 or (WP_085836570.1 and WP_085837809.1)

28. Acyl-phosphate:glycerol-3-phosphate acyltransferase (C16:0)
   Glycerol 3-phosphate + Hexadecanoyl-phosphate (n-C16:0) -> 1-hexadecanoyl-sn-glycerol 3-phosphate + H+ + Phosphate  (cytosol)
   Genes: WP_085835290.1

29. 1-hexadecanoyl-sn-glycerol 3-phosphate O-acyltransferase (n-C16:0), EC 2.3.1.51
   1-hexadecanoyl-sn-glycerol 3-phosphate + Palmitoyl-ACP (n-C16:0ACP) -> Acyl carrier protein + 1,2-dihexadecanoyl-sn-glycerol 3-phosphate  (cytosol)
   Genes: WP_085836751.1

30. CDP-diacylglycerol synthetase (n-C16:0), EC 2.7.7.41
   CTP + H+ + 1,2-dihexadecanoyl-sn-glycerol 3-phosphate -> CDP-1,2-dihexadecanoylglycerol + Diphosphate  (cytosol)

31. Phosphatidylglycerol synthase (n-C16:0), EC 2.7.8.5
   CDP-1,2-dihexadecanoylglycerol + Glycerol 3-phosphate -> CMP + H+ + Phosphatidylglycerophosphate (dihexadecanoyl, n-C16:0)  (cytosol)
   Genes: WP_085837918.1

32. Phosphatidylglycerol phosphate phosphatase (n-C16:0), EC 3.1.3.27
   H2O + Phosphatidylglycerophosphate (dihexadecanoyl, n-C16:0) -> Phosphatidylglycerol (dihexadecanoyl, n-C16:0) + Phosphate  (cytosol)
   Genes: WP_085836336.1

33. Acyl-(acyl carrier protein):phosphate acyltransferase (C16:1)
   H+ + Cis-hexadec-9-enoyl-[acyl-carrier protein] (n-C16:1) + Phosphate -> Acyl carrier protein + Hexadecanoyl-phosphate (n-C16:1)  (cytosol)
   Genes: WP_085837809.1 or (WP_085836570.1 and WP_085837809.1)

34. Acyl-phosphate:glycerol-3-phosphate acyltransferase (C16:1)
   Glycerol 3-phosphate + Hexadecanoyl-phosphate (n-C16:1) -> 1-hexadec-9-enoyl-sn-glycerol 3-phosphate + H+ + Phosphate  (cytosol)
   Genes: WP_085835290.1

35. 1-hexadec-7-enoyl-sn-glycerol 3-phosphate O-acyltransferase (n-C16:1), EC 2.3.1.51
   1-hexadec-9-enoyl-sn-glycerol 3-phosphate + Cis-hexadec-9-enoyl-[acyl-carrier protein] (n-C16:1) -> Acyl carrier protein + 1,2-dihexadec-9-enoyl-sn-glycerol 3-phosphate  (cytosol)

36. CDP-diacylglycerol synthetase (n-C16:1), EC 2.7.7.41
   CTP + H+ + 1,2-dihexadec-9-enoyl-sn-glycerol 3-phosphate -> CDP-1,2-dihexadec-9-enoylglycerol + Diphosphate  (cytosol)

37. Phosphatidylglycerol synthase (n-C16:1), EC 2.7.8.5
   CDP-1,2-dihexadec-9-enoylglycerol + Glycerol 3-phosphate -> CMP + H+ + Phosphatidylglycerophosphate (dihexadec-9-enoyl, n-C16:1)  (cytosol)
   Genes: WP_085837918.1

38. Phosphatidylglycerol phosphate phosphatase (n-C16:1), EC 3.1.3.27
   H2O + Phosphatidylglycerophosphate (dihexadec-9-enoyl, n-C16:1) -> Phosphatidylglycerol (dihexadec-9-enoyl, n-C16:1) + Phosphate  (cytosol)
   Genes: WP_085836336.1

39. Acyl-(acyl carrier protein):phosphate acyltransferase (C18:0)
   H+ + Octadecanoyl-ACP (n-C18:0ACP) + Phosphate -> Acyl carrier protein + Octadecanoyl-phosphate (n-C18:0)  (cytosol)
   Genes: WP_085837809.1 or (WP_085836570.1 and WP_085837809.1)

40. Acyl-phosphate:glycerol-3-phosphate acyltransferase (C18:0)
   Glycerol 3-phosphate + Octadecanoyl-phosphate (n-C18:0) -> 1-octadecanoyl-sn-glycerol 3-phosphate + H+ + Phosphate  (cytosol)
   Genes: WP_085835290.1

41. 1-octadecanoyl-sn-glycerol 3-phosphate O-acyltransferase (n-C18:0), EC 2.3.1.51
   1-octadecanoyl-sn-glycerol 3-phosphate + Octadecanoyl-ACP (n-C18:0ACP) -> Acyl carrier protein + 1,2-dioctadecanoyl-sn-glycerol 3-phosphate  (cytosol)

42. CDP-diacylglycerol synthetase (n-C18:0), EC 2.7.7.41
   CTP + H+ + 1,2-dioctadecanoyl-sn-glycerol 3-phosphate -> CDP-1,2-dioctadecanoylglycerol + Diphosphate  (cytosol)

43. Phosphatidylglycerol synthase (n-C18:0), EC 2.7.8.5
   CDP-1,2-dioctadecanoylglycerol + Glycerol 3-phosphate -> CMP + H+ + Phosphatidylglycerophosphate (dioctadecanoyl, n-C18:0)  (cytosol)
   Genes: WP_085837918.1

44. Phosphatidylglycerol phosphate phosphatase (n-C18:0), EC 3.1.3.27
   H2O + Phosphatidylglycerophosphate (dioctadecanoyl, n-C18:0) -> Phosphatidylglycerol (dioctadecanoyl, n-C18:0) + Phosphate  (cytosol)
   Genes: WP_085836336.1

45. Acyl-(acyl carrier protein):phosphate acyltransferase (C18:1)
   H+ + Cis-octadec-11-enoyl-[acyl-carrier protein] (n-C18:1) + Phosphate -> Acyl carrier protein + Octadecanoyl-phosphate (n-C18:1)  (cytosol)
   Genes: WP_085837809.1 or (WP_085836570.1 and WP_085837809.1)

46. Acyl-phosphate:glycerol-3-phosphate acyltransferase (C18:1)
   Glycerol 3-phosphate + Octadecanoyl-phosphate (n-C18:1) -> 1-octadec-11-enoyl-sn-glycerol 3-phosphate + H+ + Phosphate  (cytosol)
   Genes: WP_085835290.1

47. 1-octadec-7-enoyl-sn-glycerol 3-phosphate O-acyltransferase (n-C18:1), EC 2.3.1.51
   1-octadec-11-enoyl-sn-glycerol 3-phosphate + Cis-octadec-11-enoyl-[acyl-carrier protein] (n-C18:1) -> Acyl carrier protein + 1,2-dioctadec-11-enoyl-sn-glycerol 3-phosphate  (cytosol)

48. CDP-diacylglycerol synthetase (n-C18:1), EC 2.7.7.41
   CTP + H+ + 1,2-dioctadec-11-enoyl-sn-glycerol 3-phosphate -> CDP-1,2-dioctadec-11-enoylglycerol + Diphosphate  (cytosol)

49. Phosphatidylglycerol synthase (n-C18:1), EC 2.7.8.5
   CDP-1,2-dioctadec-11-enoylglycerol + Glycerol 3-phosphate -> CMP + H+ + Phosphatidylglycerophosphate (dioctadec-11-enoyl, n-C18:1)  (cytosol)
   Genes: WP_085837918.1

50. Phosphatidylglycerol phosphate phosphatase (n-C18:1), EC 3.1.3.27
   H2O + Phosphatidylglycerophosphate (dioctadec-11-enoyl, n-C18:1) -> Phosphatidylglycerol (dioctadec-11-enoyl, n-C18:1) + Phosphate  (cytosol)
   Genes: WP_085836336.1

51. Glycerophosphodiester phosphodiesterase (Glycerophosphoethanolamine), EC 3.1.4.46
   Sn-Glycero-3-phosphoethanolamine + H2O -> Ethanolamine + Glycerol 3-phosphate + H+  (cytosol)
   Genes: WP_085835059.1

52. Glycerol-3-phosphate dehydrogenase (NAD), EC 1.1.1.94
   Glycerol 3-phosphate + NAD+ <-> Dihydroxyacetone phosphate + H+ + NADH  (cytosol)
   Genes: WP_085834899.1 or WP_085837337.1

53. Glycerol-3-phosphate dehydrogenase (NADP), EC 1.1.1.94
   Dihydroxyacetone phosphate + H+ + NADPH -> Glycerol 3-phosphate + NADP+  (cytosol)
   Genes: WP_085837337.1

54. Glycerophosphodiester phosphodiesterase (Glycerophosphoglycerol), EC 3.1.4.46
   Glycerophosphoglycerol + H2O -> Glycerol + Glycerol 3-phosphate + H+  (cytosol)
   Genes: WP_085835059.1

55. Phosphatidylglycerol phosphate phosphatase (periplasm, n-C14:0), EC 3.1.3.27
   H2O + Phosphatidylglycerophosphate (didodecanoyl, n-C12:0) -> Phosphatidylglycerol (didodecanoyl, n-C12:0) + Phosphate  (periplasm)
   Genes: WP_085836336.1

56. Cardiolipin synthase (periplasmic, n-C12:0)
   2 Phosphatidylglycerol (didodecanoyl, n-C12:0) <-> Cardiolipin (tetradodecanoyl, n-C12:0) + Glycerol  (periplasm)
   Genes: WP_085837297.1

57. Cardiolipin hydrolase (periplasm, n-C12:0)
   Cardiolipin (tetradodecanoyl, n-C12:0) + H2O -> H+ + 1,2-didodecanoyl-sn-glycerol 3-phosphate + Phosphatidylglycerol (didodecanoyl, n-C12:0)  (periplasm)

58. Phospholipase A2 (phosphatidate, n-C12:0) (periplasm), EC 3.1.1.4
   H2O + 1,2-didodecanoyl-sn-glycerol 3-phosphate -> 1-dodecanoyl-sn-glycerol 3-phosphate + Dodecanoate (n-C12:0) + H+  (periplasm)

59. Lysophospholipase L1 (2-acylglycerophosphotidate, n-C12:0) (periplasm), EC 3.1.1.5
   1-dodecanoyl-sn-glycerol 3-phosphate + H2O -> Dodecanoate (n-C12:0) + Glycerol 3-phosphate + H+  (periplasm)
   Genes: WP_085836693.1

60. Cardiolipin synthase (periplasmic, n-C14:0)
   2 Phosphatidylglycerol (ditetradecanoyl, n-C14:0) <-> Cardiolipin (tetratetradecanoyl, n-C14:0) + Glycerol  (periplasm)
   Genes: WP_085837297.1

61. Cardiolipin hydrolase (periplasm, n-C14:0)
   Cardiolipin (tetratetradecanoyl, n-C14:0) + H2O -> H+ + 1,2-ditetradecanoyl-sn-glycerol 3-phosphate + Phosphatidylglycerol (ditetradecanoyl, n-C14:0)  (periplasm)

62. Phospholipase A2 (phosphatidate, n-C14:0) (periplasm), EC 3.1.1.4
   H2O + 1,2-ditetradecanoyl-sn-glycerol 3-phosphate -> 1-tetradecanoyl-sn-glycerol 3-phosphate + H+ + Tetradecanoate (n-C14:0)  (periplasm)

63. Lysophospholipase L1 (2-acylglycerophosphotidate, n-C14:0) (periplasm), EC 3.1.1.5
   1-tetradecanoyl-sn-glycerol 3-phosphate + H2O -> Glycerol 3-phosphate + H+ + Tetradecanoate (n-C14:0)  (periplasm)
   Genes: WP_085836693.1

64. Cardiolipin synthase (periplasmic, n-C14:1)
   2 Phosphatidylglycerol (ditetradec-7-enoyl, n-C14:1) <-> Cardiolipin (tetratetradec-7-enoyl, n-C14:1) + Glycerol  (periplasm)
   Genes: WP_085837297.1

65. Cardiolipin hydrolase (periplasm, n-C14:1)
   Cardiolipin (tetratetradec-7-enoyl, n-C14:1) + H2O -> H+ + 1,2-ditetradec-7-enoyl-sn-glycerol 3-phosphate + Phosphatidylglycerol (ditetradec-7-enoyl, n-C14:1)  (periplasm)

66. Phospholipase A2 (phosphatidate, n-C14:1) (periplasm), EC 3.1.1.4
   H2O + 1,2-ditetradec-7-enoyl-sn-glycerol 3-phosphate -> 1-tetradec-7-enoyl-sn-glycerol 3-phosphate + H+ + Tetradecenoate (n-C14:1)  (periplasm)

67. Lysophospholipase L1 (2-acylglycerophosphotidate, n-C14:1) (periplasm), EC 3.1.1.5
   1-tetradec-7-enoyl-sn-glycerol 3-phosphate + H2O -> Glycerol 3-phosphate + H+ + Tetradecenoate (n-C14:1)  (periplasm)
   Genes: WP_085836693.1

68. Cardiolipin synthase (periplasmic, n-C16:0)
   2 Phosphatidylglycerol (dihexadecanoyl, n-C16:0) <-> Cardiolipin (tetrahexadecanoyl, n-C16:0) + Glycerol  (periplasm)
   Genes: WP_085837297.1

69. Cardiolipin hydrolase (periplasm, n-C16:0)
   Cardiolipin (tetrahexadecanoyl, n-C16:0) + H2O -> H+ + 1,2-dihexadecanoyl-sn-glycerol 3-phosphate + Phosphatidylglycerol (dihexadecanoyl, n-C16:0)  (periplasm)

70. Phospholipase A2 (phosphatidate, n-C16:0) (periplasm), EC 3.1.1.4
   H2O + 1,2-dihexadecanoyl-sn-glycerol 3-phosphate -> 1-hexadecanoyl-sn-glycerol 3-phosphate + H+ + Hexadecanoate (n-C16:0)  (periplasm)

71. Lysophospholipase L1 (2-acylglycerophosphotidate, n-C16:0) (periplasm), EC 3.1.1.5
   1-hexadecanoyl-sn-glycerol 3-phosphate + H2O -> Glycerol 3-phosphate + H+ + Hexadecanoate (n-C16:0)  (periplasm)
   Genes: WP_085836693.1

72. Cardiolipin synthase (periplasmic, n-C16:1)
   2 Phosphatidylglycerol (dihexadec-9-enoyl, n-C16:1) <-> Cardiolipin (tetrahexadec-9-enoyl, n-C16:1) + Glycerol  (periplasm)
   Genes: WP_085837297.1

73. Cardiolipin hydrolase (periplasm, n-C16:1)
   Cardiolipin (tetrahexadec-9-enoyl, n-C16:1) + H2O -> H+ + 1,2-dihexadec-9-enoyl-sn-glycerol 3-phosphate + Phosphatidylglycerol (dihexadec-9-enoyl, n-C16:1)  (periplasm)

74. Phospholipase A2 (phosphatidate, n-C16:1) (periplasm)
   H2O + 1,2-dihexadec-9-enoyl-sn-glycerol 3-phosphate -> 1-hexadec-9-enoyl-sn-glycerol 3-phosphate + H+ + Hexadecenoate (n-C16:1)  (periplasm)

75. Lysophospholipase L1 (2-acylglycerophosphotidate, n-C16:1) (periplasm)
   1-hexadec-9-enoyl-sn-glycerol 3-phosphate + H2O -> Glycerol 3-phosphate + H+ + Hexadecenoate (n-C16:1)  (periplasm)
   Genes: WP_085836693.1

76. Cardiolipin synthase (periplasmic, n-C18:0)
   2 Phosphatidylglycerol (dioctadecanoyl, n-C18:0) <-> Cardiolipin (tetraoctadecanoyl, n-C18:0) + Glycerol  (periplasm)
   Genes: WP_085837297.1

77. Cardiolipin hydrolase (periplasm, n-C18:0)
   Cardiolipin (tetraoctadecanoyl, n-C18:0) + H2O -> H+ + 1,2-dioctadecanoyl-sn-glycerol 3-phosphate + Phosphatidylglycerol (dioctadecanoyl, n-C18:0)  (periplasm)

78. Phospholipase A2 (phosphatidate, n-C18:0) (periplasm), EC 3.1.1.4
   H2O + 1,2-dioctadecanoyl-sn-glycerol 3-phosphate -> 1-octadecanoyl-sn-glycerol 3-phosphate + H+ + Octadecanoate (n-C18:0)  (periplasm)

79. Lysophospholipase L1 (2-acylglycerophosphotidate, n-C18:0) (periplasm), EC 3.1.1.5
   1-octadecanoyl-sn-glycerol 3-phosphate + H2O -> Glycerol 3-phosphate + H+ + Octadecanoate (n-C18:0)  (periplasm)
   Genes: WP_085836693.1

80. Phospholipase A2 (phosphatidylglycerol, n-C18:0) (periplasm)
   H2O + Phosphatidylglycerol (dioctadecanoyl, n-C18:0) -> 1-Acyl-sn-glycero-3-phosphoglycerol (n-C18:0) + H+ + Octadecanoate (n-C18:0)  (periplasm)

81. Lysophospholipase L1 (2-acylglycerophosphoglycerol, n-C18:0) (periplasm)
   1-Acyl-sn-glycero-3-phosphoglycerol (n-C18:0) + H2O -> Glycerophosphoglycerol + H+ + Octadecanoate (n-C18:0)  (periplasm)
   Genes: WP_085836693.1

82. Cardiolipin synthase (periplasmic, n-C18:1)
   2 Phosphatidylglycerol (dioctadec-11-enoyl, n-C18:1) <-> Cardiolipin (tetraoctadec-11-enoyl, n-C18:1) + Glycerol  (periplasm)
   Genes: WP_085837297.1

83. Cardiolipin hydrolase (periplasm, n-C18:1)
   Cardiolipin (tetraoctadec-11-enoyl, n-C18:1) + H2O -> H+ + 1,2-dioctadec-11-enoyl-sn-glycerol 3-phosphate + Phosphatidylglycerol (dioctadec-11-enoyl, n-C18:1)  (periplasm)

84. Phospholipase A2 (phosphatidate, n-C18:1) (periplasm)
   H2O + 1,2-dioctadec-11-enoyl-sn-glycerol 3-phosphate -> 1-octadec-11-enoyl-sn-glycerol 3-phosphate + H+ + Octadecenoate (n-C18:1)  (periplasm)

85. Lysophospholipase L1 (2-acylglycerophosphotidate, n-C18:1) (periplasm)
   1-octadec-11-enoyl-sn-glycerol 3-phosphate + H2O -> Glycerol 3-phosphate + H+ + Octadecenoate (n-C18:1)  (periplasm)
   Genes: WP_085836693.1

86. Phosphatidylglycerol phosphate phosphatase (periplasm, n-C14:0)
   H2O + Phosphatidylglycerophosphate (ditetradecanoyl, n-C14:0) -> Phosphatidylglycerol (ditetradecanoyl, n-C14:0) + Phosphate  (periplasm)
   Genes: WP_085836336.1

87. Phosphatidylglycerol phosphate phosphatase (periplasm, n-C14:1)
   H2O + Phosphatidylglycerophosphate (ditetradec-7-enoyl, n-C14:1) -> Phosphatidylglycerol (ditetradec-7-enoyl, n-C14:1) + Phosphate  (periplasm)
   Genes: WP_085836336.1

88. Phosphatidylglycerol phosphate phosphatase (periplasm, n-C16:0), EC 3.1.3.27
   H2O + Phosphatidylglycerophosphate (dihexadecanoyl, n-C16:0) -> Phosphatidylglycerol (dihexadecanoyl, n-C16:0) + Phosphate  (periplasm)
   Genes: WP_085836336.1

89. Phosphatidylglycerol phosphate phosphatase (periplasm, n-C16:1), EC 3.1.3.27
   H2O + Phosphatidylglycerophosphate (dihexadec-9-enoyl, n-C16:1) -> Phosphatidylglycerol (dihexadec-9-enoyl, n-C16:1) + Phosphate  (periplasm)
   Genes: WP_085836336.1

90. Phosphatidylglycerol phosphate phosphatase (periplasm, n-C18:0), EC 3.1.3.27
   H2O + Phosphatidylglycerophosphate (dioctadecanoyl, n-C18:0) -> Phosphatidylglycerol (dioctadecanoyl, n-C18:0) + Phosphate  (periplasm)
   Genes: WP_085836336.1

91. Phosphatidylglycerol phosphate phosphatase (periplasm, n-C18:1), EC 3.1.3.27
   H2O + Phosphatidylglycerophosphate (dioctadec-11-enoyl, n-C18:1) -> Phosphatidylglycerol (dioctadec-11-enoyl, n-C18:1) + Phosphate  (periplasm)
   Genes: WP_085836336.1

92. Phospholipase A1 (phosphatidylethanolamine, n-C14:0) (periplasm)
   H2O + Phosphatidylethanolamine (ditetradecanoyl, n-C14:0) -> 2-Acyl-sn-glycero-3-phosphoethanolamine (n-C14:0) + H+ + Tetradecanoate (n-C14:0)  (periplasm)

93. Phospholipase A1 (phosphatidylethanolamine, n-C14:1) (periplasm)
   H2O + Phosphatidylethanolamine (ditetradec-7-enoyl, n-C14:1) -> 2-Acyl-sn-glycero-3-phosphoethanolamine (n-C14:1) + H+ + Tetradecenoate (n-C14:1)  (periplasm)

94. Phospholipase A1 (phosphatidylethanolamine, n-C16:0) (periplasm), EC 3.1.1.32
   H2O + Phosphatidylethanolamine (dihexadecanoyl, n-C16:0) -> 2-Acyl-sn-glycero-3-phosphoethanolamine (n-C16:0) + H+ + Hexadecanoate (n-C16:0)  (periplasm)

95. Phospholipase A1 (phosphatidylethanolamine, n-C16:1) (periplasm)
   H2O + Phosphatidylethanolamine (dihexadec-9enoyl, n-C16:1) -> 2-Acyl-sn-glycero-3-phosphoethanolamine (n-C16:1) + H+ + Hexadecenoate (n-C16:1)  (periplasm)

96. Phospholipase A1 (phosphatidylethanolamine, n-C18:0) (periplasm), EC 3.1.1.32
   H2O + Phosphatidylethanolamine (dioctadecanoyl, n-C18:0) -> 2-Acyl-sn-glycero-3-phosphoethanolamine (n-C18:0) + H+ + Octadecanoate (n-C18:0)  (periplasm)

97. Phospholipase A1 (phosphatidylethanolamine, n-C18:1) (periplasm)
   H2O + Phosphatidylethanolamine (dioctadec-11-enoyl, n-C18:1) -> 2-Acyl-sn-glycero-3-phosphoethanolamine (n-C18:1) + H+ + Octadecenoate (n-C18:1)  (periplasm)

98. Phospholipase A2 (phosphatidylethanolamine, n-C12:0) (periplasm)
   H2O + Phosphatidylethanolamine (didodecanoyl, n-C12:0) -> 1-Acyl-sn-glycero-3-phosphoethanolamine (n-C12:0) + Dodecanoate (n-C12:0) + H+  (periplasm)

99. Lysophospholipase L1 (2-acylglycerophosphoethanolamine, n-C12:0) (periplasm)
   1-Acyl-sn-glycero-3-phosphoethanolamine (n-C12:0) + H2O -> Dodecanoate (n-C12:0) + Sn-Glycero-3-phosphoethanolamine + H+  (periplasm)
   Genes: WP_085836693.1

Genes: WP_085837231.1, WP_085837809.1, WP_085836570.1, WP_085836751.1, WP_085835290.1, WP_085837297.1, WP_085834899.1, WP_085837337.1, WP_085835059.1, WP_085836693.1, WP_085836336.1, WP_085837918.1

Subsystem: Glycerophospholipid metabolism